Iron-sulfur cluster biosynthesis in Aspergillus steynii IBT 23096

Class: Cofactor biosynthesis. Proteins placed by automatic annotation (unreviewed entries).

Other members. Genes: P170DRAFT_432030 (A0A2I2GNF0)
